Protein translocation > nucleus > nucleocytoplasmic transport > nuclear pore complex (NPC) > transmembrane ring
Coffea canephora, MapMan bin assignment (PLAZA 5.0)

Identifier: 23.5.1.1.4
Parent bin: Protein translocation > nucleus > nucleocytoplasmic transport > nuclear pore complex (NPC)
Child terms with annotated genes: Protein translocation > nucleus > nucleocytoplasmic transport > nuclear pore complex (NPC) > transmembrane ring > nucleoporin (GP210) (1); Protein translocation > nucleus > nucleocytoplasmic transport > nuclear pore complex (NPC) > transmembrane ring > nucleoporin (NDC1) (1)

Protein translocation > nucleus > nucleocytoplasmic transport > nuclear pore complex (NPC) > transmembrane ring > nucleoporin (GP210) (1):
- Cc07_g01650

Protein translocation > nucleus > nucleocytoplasmic transport > nuclear pore complex (NPC) > transmembrane ring > nucleoporin (NDC1) (1):
- Cc04_g08790
